FAD biosynthesis in Pseudofulvimonas gallinarii

Class: Cofactor biosynthesis. Proteins placed by automatic annotation (unreviewed entries).

Sub-pathway: FAD from FMN
Step 1 of 1: FAD synthase (EC 2.7.7.2); riboflavin kinase (EC 2.7.1.26). Genes: EDC25_104162 (A0A4S3KWT9)
  FMN + ATP + H(+) = FAD + diphosphate [RHEA:17237]
  riboflavin + ATP = FMN + ADP + H(+) [RHEA:14357]
